L-lysine biosynthesis via DAP pathway in Nitratireductor mangrovi

Class: Amino-acid biosynthesis. Proteins placed by automatic annotation (unreviewed entries).

Sub-pathway: (S)-tetrahydrodipicolinate from L-aspartate
Step 1 of 4: aspartate kinase (EC 2.7.2.4). Genes: FQ775_14630 (A0A5B8L118)
  L-aspartate + ATP = 4-phospho-L-aspartate + ADP [RHEA:23776]
Step 2 of 4: aspartate-semialdehyde dehydrogenase (EC 1.2.1.11). Genes: asd (FQ775_16310, A0A5B8L1M0)
  L-aspartate 4-semialdehyde + phosphate + NADP(+) = 4-phospho-L-aspartate + NADPH + H(+) [RHEA:24284]
Step 3 of 4: 4-hydroxy-tetrahydrodipicolinate synthase (EC 4.3.3.7). Genes: dapA (FQ775_00345, A0A5B8L5C3)
  L-aspartate 4-semialdehyde + pyruvate = (2S,4S)-4-hydroxy-2,3,4,5-tetrahydrodipicolinate + H2O + H(+) [RHEA:34171]
Step 4 of 4: 4-hydroxy-tetrahydrodipicolinate reductase (EC 1.17.1.8). Genes: dapB (FQ775_03175, A0A5B8KV12)
  (S)-2,3,4,5-tetrahydrodipicolinate + NAD(+) + H2O = (2S,4S)-4-hydroxy-2,3,4,5-tetrahydrodipicolinate + NADH + H(+) [RHEA:35323]
  (S)-2,3,4,5-tetrahydrodipicolinate + NADP(+) + H2O = (2S,4S)-4-hydroxy-2,3,4,5-tetrahydrodipicolinate + NADPH + H(+) [RHEA:35331]

Sub-pathway: LL-2,6-diaminopimelate from (S)-tetrahydrodipicolinate (succinylase route)
Step 1 of 3: 2,3,4,5-tetrahydropyridine-2,6-dicarboxylate N-succinyltransferase (EC 2.3.1.117). Genes: dapD (FQ775_12885, A0A5B8L0J5)
  (S)-2,3,4,5-tetrahydrodipicolinate + succinyl-CoA + H2O = (S)-2-succinylamino-6-oxoheptanedioate + CoA [RHEA:17325]
Step 3 of 3: succinyl-diaminopimelate desuccinylase (EC 3.5.1.18). Genes: dapE (FQ775_12910, A0A5B8KZX2)
  N-succinyl-(2S,6S)-2,6-diaminopimelate + H2O = (2S,6S)-2,6-diaminopimelate + succinate [RHEA:22608]

Sub-pathway: DL-2,6-diaminopimelate from LL-2,6-diaminopimelate
Step 1 of 1: diaminopimelate epimerase (EC 5.1.1.7). Genes: dapF (FQ775_15700, A0A5B8L113)
  (2S,6S)-2,6-diaminopimelate = meso-2,6-diaminopimelate [RHEA:15393]

Sub-pathway: L-lysine from DL-2,6-diaminopimelate
Step 1 of 1: diaminopimelate decarboxylase (EC 4.1.1.20). Genes: lysA (FQ775_18675, A0A5B8L2K6)
  meso-2,6-diaminopimelate + H(+) = L-lysine + CO2 [RHEA:15101]
